DNA strand Elongation

Organism: Corchorus olitorius
Source: Plant Reactome R-COL-9675823; GO: DNA strand elongation involved in DNA replication (GO:0006271)

Inferred computationally, by protein orthology, from the curated rice pathway; names of forms and residue numbers follow that pathway's proteins.

Parent pathway: Synthesis of DNA
Sub-pathways:
- Lagging strand synthesis
- Leading strand synthesis

Genes (sub-pathways included) (13): A0A1R3FXV0, A0A1R3FXV5, A0A1R3GPC0, A0A1R3HDG4, A0A1R3HJD4, A0A1R3J6S1, A0A1R3JER1, A0A1R3JI53, A0A1R3JTS8, A0A1R3K4F7, A0A1R3KBI0, A0A1R3KRF6, A0A1R3KVW6